# Tryptophan metabolism - Virgibacillus pantothenticus
KEGG pathway vpt00380
Organism: Virgibacillus pantothenticus (Prokaryotes > Bacteria > Bacilli > Virgibacillus)
Projected from a reference pathway through KEGG orthologs, so not all of it need apply to this organism.
Class: Metabolism > Amino acid metabolism

Reactions:
L-Tryptophan => L-Formylkynurenine. L-Tryptophan + Oxygen <=> L-Formylkynurenine (R00678, EC 1.13.11.11). Catalysed by tryptophan 2,3-dioxygenase: kynA (KBP50_16920).
L-Formylkynurenine => L-Kynurenine. L-Formylkynurenine + H2O <=> Formate + L-Kynurenine (R01959, EC 3.5.1.9). Catalysed by arylformamidase: kynB (KBP50_16915).
3-Hydroxy-L-kynurenine => 3-Hydroxyanthranilate. 3-Hydroxy-L-kynurenine + H2O <=> 3-Hydroxyanthranilate + L-Alanine (R02668, EC 3.7.1.3). Catalysed by kynureninase: kynU (KBP50_16910).
3-Hydroxyanthranilate => Cinnavalininate. 2 3-Hydroxyanthranilate + 4 Oxygen <=> Cinnavalininate + 2 Superoxide + 2 Hydrogen peroxide + 2 H+ (R02670, EC 1.11.1.6). Catalysed by catalase: KBP50_18825, KBP50_20505.
Indole-3-acetaldehyde => Indole-3-acetate. Indole-3-acetaldehyde + NAD+ + H2O <=> Indole-3-acetate + NADH + H+ (R02678, EC 1.2.1.3). Catalysed by aldehyde dehydrogenase (NAD+): KBP50_05440, KBP50_08285, KBP50_13945, KBP50_17065, KBP50_21490.
(Indol-3-yl)acetamide => Indole-3-acetate. (Indol-3-yl)acetamide + H2O <=> Indole-3-acetate + Ammonia (R03096, EC 3.5.1.4). Catalysed by amidase: KBP50_13610, KBP50_18330.
L-Formylkynurenine => Formylanthranilate. L-Formylkynurenine + H2O <=> Formylanthranilate + L-Alanine (R03936, EC 3.7.1.3). Catalysed by kynureninase: kynU.
Formylanthranilate => Anthranilate. Formylanthranilate + H2O <=> Formate + Anthranilate (R00988, EC 3.5.1.9). Catalysed by arylformamidase: kynB.
L-Kynurenine => Anthranilate. L-Kynurenine + H2O <=> Anthranilate + L-Alanine (R00987, EC 3.7.1.3). Catalysed by kynureninase: kynU.
2-Oxoadipate => Glutaryl-CoA. 2-Oxoadipate + CoA + NAD+ <=> Glutaryl-CoA + CO2 + NADH + H+ (R01933, EC 1.2.1.-). Catalysed by dihydrolipoyl dehydrogenase: KBP50_02910, lpdA (KBP50_08225), lpdA (KBP50_10485); 2-oxoglutarate dehydrogenase E2 component (dihydrolipoamide succinyltransferase): odhB (KBP50_04520).
Crotonoyl-CoA => (S)-3-Hydroxybutanoyl-CoA. (S)-3-Hydroxybutanoyl-CoA <=> Crotonoyl-CoA + H2O (R03026, EC 4.2.1.17). Catalysed by enoyl-CoA hydratase: KBP50_13955.
Acetoacetyl-CoA => Acetyl-CoA. 2 Acetyl-CoA <=> CoA + Acetoacetyl-CoA (R00238, EC 2.3.1.9). Catalysed by acetyl-CoA C-acetyltransferase: KBP50_19950.
5-Hydroxy-N-formylkynurenine => 5-Hydroxykynurenine. 5-Hydroxy-N-formylkynurenine + H2O <=> 5-Hydroxykynurenine + Formate (R04911, EC 3.5.1.9). Catalysed by arylformamidase: kynB.
5-Hydroxyindoleacetaldehyde => 5-Hydroxyindoleacetate. 5-Hydroxyindoleacetaldehyde + NAD+ + H2O <=> 5-Hydroxyindoleacetate + H+ + NADH (R04903, EC 1.2.1.3). Catalysed by aldehyde dehydrogenase (NAD+): KBP50_05440, KBP50_08285, KBP50_13945, KBP50_17065, KBP50_21490.
